Organism: Flavipsychrobacter stenotrophus. Proteins placed by automatic annotation (unreviewed entries).

Member: D-alanine--D-alanine ligase (EC 6.3.2.4). Genes: ddl (CJD36_022715, A0A2S7SQ29)
  2 D-alanine + ATP = D-alanyl-D-alanine + ADP + phosphate + H(+) [RHEA:11224]
Member: UDP-N-acetylmuramate dehydrogenase (EC 1.3.1.98). Genes: murB (CJD36_017265, A0A2S7SSS4)
  UDP-N-acetyl-alpha-D-muramate + NADP(+) = UDP-N-acetyl-3-O-(1-carboxyvinyl)-alpha-D-glucosamine + NADPH + H(+) [RHEA:12248]
Member: glutamate racemase (EC 5.1.1.3). Genes: murI (CJD36_013690, A0A2S7SWV8)
  L-glutamate = D-glutamate [RHEA:12813]
Member: UDP-N-acetylmuramoyl-L-alanine--D-glutamate ligase (EC 6.3.2.9). Genes: murD (CJD36_013460, A0A2S7SWI3)
  UDP-N-acetyl-alpha-D-muramoyl-L-alanine + D-glutamate + ATP = UDP-N-acetyl-alpha-D-muramoyl-L-alanyl-D-glutamate + ADP + phosphate + H(+) [RHEA:16429]
Member: UDP-N-acetylglucosamine 1-carboxyvinyltransferase (EC 2.5.1.7). Genes: murA (CJD36_008635, A0A2S7SY40)
  phosphoenolpyruvate + UDP-N-acetyl-alpha-D-glucosamine = UDP-N-acetyl-3-O-(1-carboxyvinyl)-alpha-D-glucosamine + phosphate [RHEA:18681]
Member: UDP-N-acetylmuramate--L-alanine ligase (EC 6.3.2.8). Genes: murC (CJD36_013445, A0A2S7SW77)
  UDP-N-acetyl-alpha-D-muramate + L-alanine + ATP = UDP-N-acetyl-alpha-D-muramoyl-L-alanine + ADP + phosphate + H(+) [RHEA:23372]
Member: UDP-N-acetylmuramoyl-L-alanyl-D-glutamate--2,6-diaminopimelate ligase (EC 6.3.2.13). Genes: murE (CJD36_013470, A0A2S7SVN9)
  UDP-N-acetyl-alpha-D-muramoyl-L-alanyl-D-glutamate + meso-2,6-diaminopimelate + ATP = UDP-N-acetyl-alpha-D-muramoyl-L-alanyl-gamma-D-glutamyl-meso-2,6-diaminopimelate + ADP + phosphate + H(+) [RHEA:23676]
Member: peptidoglycan glycosyltransferase (EC 2.4.99.28). Genes: mtgA (CJD36_005700, A0A2S7SXG3)
  [GlcNAc-(1->4)-Mur2Ac(oyl-L-Ala-gamma-D-Glu-L-Lys-D-Ala-D-Ala)](n)-di-trans,octa-cis-undecaprenyl diphosphate + beta-D-GlcNAc-(1->4)-Mur2Ac(oyl-L-Ala-gamma-D-Glu-L-Lys-D-Ala-D-Ala)-di-trans,octa-cis-undecaprenyl diphosphate = [GlcNAc-(1->4)-Mur2Ac(oyl-L-Ala-gamma-D-Glu-L-Lys-D-Ala-D-Ala)](n+1)-di-trans,octa-cis-undecaprenyl diphosphate + di-trans,octa-cis-undecaprenyl diphosphate + H(+) [RHEA:23708]
Member: UDP-N-acetylmuramoyl-tripeptide--D-alanyl-D-alanine ligase (EC 6.3.2.10). Genes: murF (CJD36_006810, A0A2S7SY02)
  D-alanyl-D-alanine + UDP-N-acetyl-alpha-D-muramoyl-L-alanyl-gamma-D-glutamyl-meso-2,6-diaminopimelate + ATP = UDP-N-acetyl-alpha-D-muramoyl-L-alanyl-gamma-D-glutamyl-meso-2,6-diaminopimeloyl-D-alanyl-D-alanine + ADP + phosphate + H(+) [RHEA:28374]
Member: phospho-N-acetylmuramoyl-pentapeptide-transferase (EC 2.7.8.13). Genes: mraY (CJD36_013465, A0A2S7SVK8)
  UDP-N-acetyl-alpha-D-muramoyl-L-alanyl-gamma-D-glutamyl-meso-2,6-diaminopimeloyl-D-alanyl-D-alanine + di-trans,octa-cis-undecaprenyl phosphate = di-trans,octa-cis-undecaprenyl diphospho-N-acetyl-alpha-D-muramoyl-L-alanyl-D-glutamyl-meso-2,6-diaminopimeloyl-D-alanyl-D-alanine + UMP [RHEA:28386]
Member: undecaprenyldiphospho-muramoylpentapeptide beta-N-acetylglucosaminyltransferase (EC 2.4.1.227). Genes: murG (CJD36_013450, A0A2S7SVL9)
  di-trans,octa-cis-undecaprenyl diphospho-N-acetyl-alpha-D-muramoyl-L-alanyl-D-glutamyl-meso-2,6-diaminopimeloyl-D-alanyl-D-alanine + UDP-N-acetyl-alpha-D-glucosamine = di-trans,octa-cis-undecaprenyl diphospho-[N-acetyl-alpha-D-glucosaminyl-(1->4)]-N-acetyl-alpha-D-muramoyl-L-alanyl-D-glutamyl-meso-2,6-diaminopimeloyl-D-alanyl-D-alanine + UDP + H(+) [RHEA:31227]
Other members. Genes: CJD36_020840 (A0A2S7SQM2), CJD36_018605 (A0A2S7SRK0), CJD36_015420 (A0A2S7SU17), CJD36_010490 (A0A2S7SUU7), CJD36_000430 (A0A2S7SZZ1)

Pathway: peptidoglycan biosynthesis (cell wall biogenesis) in Flavipsychrobacter stenotrophus.
